Pathway: Alanine, aspartate and glutamate metabolism - Janthinobacterium aestuarii
KEGG pathway jae00250
Organism: Janthinobacterium aestuarii (Prokaryotes > Bacteria > Betaproteobacteria > Janthinobacterium)
Derived from the reference map by orthology, which does not show that the pathway is active here.
Only part of this genome's gene assignments is listed here.
Class: Metabolism > Amino acid metabolism

Reactions
L-Glutamate <=> Ammonia + 2-Oxoglutarate. L-Glutamate + NADP+ + H2O <=> 2-Oxoglutarate + Ammonia + NADPH + H+ (R00248, EC 1.4.1.4). Catalysed by glutamate dehydrogenase (NADP+): gdhA (OPV09_04590).
L-Glutamine => Ammonia + L-Glutamate. L-Glutamine + H2O <=> L-Glutamate + Ammonia (R00256, EC 6.3.5.5). Catalysed by carbamoyl-phosphate synthase large subunit: carB (OPV09_12150); carbamoyl-phosphate synthase small subunit: carA (OPV09_12145).
L-Glutamine => Carbamoyl phosphate. 2 ATP + L-Glutamine + HCO3- + H2O <=> 2 ADP + Orthophosphate + L-Glutamate + Carbamoyl phosphate (R00575, EC 6.3.5.5). Catalysed by carbamoyl-phosphate synthase large subunit: carB; carbamoyl-phosphate synthase small subunit: carA.
L-Glutamine => 5-Phosphoribosylamine. 5-Phosphoribosylamine + Diphosphate + L-Glutamate <=> L-Glutamine + 5-Phospho-alpha-D-ribose 1-diphosphate + H2O (R01072, EC 2.4.2.14). Catalysed by amidophosphoribosyltransferase: purF (OPV09_22500).
(S)-1-Pyrroline-5-carboxylate <=> L-Glutamate. (S)-1-Pyrroline-5-carboxylate + NAD+ + 2 H2O <=> L-Glutamate + NADH + H+ (R00707, EC 1.2.1.88). Catalysed by RHH-type transcriptional regulator, proline utilization regulon repressor / proline dehydrogenase / delta 1-pyrroline-5-carboxylate dehydrogenase: putA (OPV09_01555).
(S)-1-Pyrroline-5-carboxylate <=> L-Glutamate. (S)-1-Pyrroline-5-carboxylate + NADP+ + 2 H2O <=> L-Glutamate + NADPH + H+ (R00708, EC 1.2.1.88). Catalysed by RHH-type transcriptional regulator, proline utilization regulon repressor / proline dehydrogenase / delta 1-pyrroline-5-carboxylate dehydrogenase: putA.
L-Aspartate => Oxaloacetate. L-Aspartate + H2O + Oxygen <=> Oxaloacetate + Ammonia + Hydrogen peroxide (R00357, EC 1.4.3.16). Catalysed by L-aspartate oxidase: nadB (OPV09_14920).
L-Aspartate => N6-(1,2-Dicarboxyethyl)-AMP. GTP + IMP + L-Aspartate <=> GDP + Orthophosphate + N6-(1,2-Dicarboxyethyl)-AMP (R01135, EC 6.3.4.4). Catalysed by adenylosuccinate synthase: OPV09_21655.
N6-(1,2-Dicarboxyethyl)-AMP => Fumarate. N6-(1,2-Dicarboxyethyl)-AMP <=> Fumarate + AMP (R01083, EC 4.3.2.2). Catalysed by adenylosuccinate lyase: purB (OPV09_27880).
N-(L-Arginino)succinate => Fumarate. N-(L-Arginino)succinate <=> Fumarate + L-Arginine (R01086, EC 4.3.2.1). Catalysed by argininosuccinate lyase: argH (OPV09_26220).
